Coenzyme metabolism > chlorophyll metabolism > chlorophyll catabolism > PAO-phyllobilin pathway > pheophorbide a oxygenase (PAO)
Brassica rapa, MapMan bin assignment (PLAZA 5.0)

Identifier: 7.13.2.5.3
Parent bin: Coenzyme metabolism > chlorophyll metabolism > chlorophyll catabolism > PAO-phyllobilin pathway

Genes assigned to this bin (1):
- BraA01t02603Z
